Propanoate degradation in Citrobacter telavivensis

Class: Organic acid metabolism. Proteins placed by automatic annotation (unreviewed entries).

Member: aconitate hydratase (EC 4.2.1.3); 2-methylcitrate dehydratase (EC 4.2.1.79). Genes: GBB84_10570 (A0A6L5E8G6)
  citrate = D-threo-isocitrate [RHEA:10336]
  (2S,3S)-2-methylcitrate = 2-methyl-cis-aconitate + H2O [RHEA:17725]
Member: aconitate hydratase (EC 4.2.1.3); 2-methylisocitrate dehydratase (EC 4.2.1.99). Genes: acnB (GBB84_08680, A0A6L5E7B5)
  citrate = D-threo-isocitrate [RHEA:10336]
  (2S,3R)-3-hydroxybutane-1,2,3-tricarboxylate = 2-methyl-cis-aconitate + H2O [RHEA:17941]
Member: methylisocitrate lyase (EC 4.1.3.30). Genes: prpB (GBB84_10580, A0A6L5E9K4)
  (2S,3R)-3-hydroxybutane-1,2,3-tricarboxylate = pyruvate + succinate [RHEA:16809]
